S-adenosyl-L-methionine biosynthesis in Zosterops borbonicus

Class: Amino-acid biosynthesis. Proteins placed by automatic annotation (unreviewed entries).

Sub-pathway: S-adenosyl-L-methionine from L-methionine
Step 1 of 1: methionine adenosyltransferase (EC 2.5.1.6). Genes: HGM15179_005268 (A0A8K1GQE6), HGM15179_011097 (A0A8K1LJL3)
  L-methionine + ATP + H2O = S-adenosyl-L-methionine + phosphate + diphosphate [RHEA:21080]

Not placed at a step:
Other members. Genes: HGM15179_005055 (A0A8K1GQP2)
